Flp/Tad pili in Natronobeatus ordinarius WLHSJ27

Genome GCF_024362485.1 (Euryarchaeota); 1 of 12 orthologous groups present.

- TadC, Flp/Tad pilus assembly platform protein TadC (COG2064): NMQ09_RS17610 (WP_255191885.1, 681 aa)
Not found in this genome: CpaA (COG4960), CpaB (COG3745), CpaC (COG4964), CpaE (COG4963), CpaF (COG4962), Flp (COG3847), RcpB (COG6008), TadB (COG4965), TadD (COG5010), TadE (COG4961), TadF (COG6007)
